Pyruvate metabolism - Amycolatopsis orientalis
KEGG pathway aori00620
Organism: Amycolatopsis orientalis (Prokaryotes > Bacteria > Actinomycetota > Amycolatopsis)
Derived from the reference map by orthology, which does not show that the pathway is active here.
Class: Metabolism > Carbohydrate metabolism

Pyruvate oxidation, pyruvate => acetyl-CoA (module M00307, complete in this genome):
Step 1: Pyruvate + Thiamin diphosphate => 2-(alpha-Hydroxyethyl)thiamine diphosphate. Pyruvate + Thiamin diphosphate <=> 2-(alpha-Hydroxyethyl)thiamine diphosphate + CO2 (R00014, EC 1.2.4.1). Catalysed by pyruvate dehydrogenase E1 component: SD37_28395.
Step 2: 2-(alpha-Hydroxyethyl)thiamine diphosphate + Enzyme N6-(lipoyl)lysine <=> [Dihydrolipoyllysine-residue acetyltransferase] S-acetyldihydrolipoyllysine + Thiamin diphosphate (R03270, EC 1.2.4.1). Catalysed by pyruvate dehydrogenase E1 component: SD37_28395.
Step 3: [Dihydrolipoyllysine-residue acetyltransferase] S-acetyldihydrolipoyllysine <=> Acetyl-CoA + Enzyme N6-(dihydrolipoyl)lysine. Acetyl-CoA + Enzyme N6-(dihydrolipoyl)lysine <=> CoA + [Dihydrolipoyllysine-residue acetyltransferase] S-acetyldihydrolipoyllysine (R02569, EC 2.3.1.12). Catalysed by pyruvate dehydrogenase E2 component (dihydrolipoyllysine-residue acetyltransferase): SD37_28170.
* Alternative to steps 1-3: Pyruvate => Acetyl-CoA. Pyruvate + CoA + NAD+ <=> Acetyl-CoA + CO2 + NADH + H+ (R00209, EC 1.2.1.104). Catalysed by pyruvate dehydrogenase E1 component: SD37_28395; dihydrolipoyl dehydrogenase: SD37_28165, SD37_32275; pyruvate dehydrogenase E2 component (dihydrolipoyllysine-residue acetyltransferase): SD37_28170. Alternatively: 2 Reduced ferredoxin + Acetyl-CoA + CO2 + 2 H+ <=> 2 Oxidized ferredoxin + Pyruvate + CoA (R01196, EC 1.2.7.11). Catalysed by 2-oxoglutarate/2-oxoacid ferredoxin oxidoreductase subunit alpha: SD37_38480; 2-oxoglutarate/2-oxoacid ferredoxin oxidoreductase subunit beta: SD37_38485, SD37_11055.
Step 4: Enzyme N6-(dihydrolipoyl)lysine <=> Enzyme N6-(lipoyl)lysine. Enzyme N6-(dihydrolipoyl)lysine + NAD+ <=> Enzyme N6-(lipoyl)lysine + NADH + H+ (R07618, EC 1.8.1.4). Catalysed by dihydrolipoyl dehydrogenase: SD37_28165, SD37_32275.

Further reactions:
* Oxaloacetate <=> (S)-Malate. (S)-Malate + NAD+ <=> Oxaloacetate + NADH + H+ (R00342, EC 1.1.1.37). Catalysed by malate dehydrogenase: SD37_20935.
* Phosphoenolpyruvate => Pyruvate. ATP + Pyruvate <=> ADP + Phosphoenolpyruvate (R00200, EC 2.7.1.40). Catalysed by pyruvate kinase: SD37_13215.
* Acetate <=> Acetyl adenylate. ATP + Acetate <=> Diphosphate + Acetyl adenylate (R00316, EC 6.2.1.1). Catalysed by acetyl-CoA synthetase: SD37_22220, SD37_02585, SD37_19080.
* Acetyl adenylate <=> Acetyl-CoA. Acetyl adenylate + CoA <=> AMP + Acetyl-CoA (R00236, EC 6.2.1.1). Catalysed by acetyl-CoA synthetase: SD37_22220, SD37_02585, SD37_19080.
* Acetyl-CoA => Acetoacetyl-CoA. 2 Acetyl-CoA <=> CoA + Acetoacetyl-CoA (R00238, EC 2.3.1.9). Catalysed by acetyl-CoA C-acetyltransferase: SD37_32355, SD37_00735, SD37_06020, SD37_06995, SD37_08590, SD37_09445, SD37_13570, SD37_13690, SD37_13710.
* Acetyl-CoA => (S)-Malate. (S)-Malate + CoA <=> Acetyl-CoA + H2O + Glyoxylate (R00472, EC 2.3.3.9). Catalysed by malate synthase: SD37_29235, SD37_08915.
* (S)-Malate <=> Pyruvate. (S)-Malate + NAD+ <=> Pyruvate + CO2 + NADH + H+ (R00214, EC 1.1.1.38). Catalysed by malate dehydrogenase (oxaloacetate-decarboxylating): SD37_03910, SD37_06790.
* Pyruvate => Oxaloacetate. ATP + Pyruvate + HCO3- <=> ADP + Orthophosphate + Oxaloacetate (R00344, EC 6.4.1.1). Catalysed by pyruvate carboxylase: SD37_29940.
* Pyruvate => Acetate. Pyruvate + Ubiquinone + H2O <=> Acetate + Ubiquinol + CO2 (R03145, EC 1.2.5.1). Catalysed by pyruvate dehydrogenase (quinone): SD37_26500, SD37_15955.
* Acetyl-CoA => Malonyl-CoA. ATP + Acetyl-CoA + HCO3- <=> ADP + Orthophosphate + Malonyl-CoA (R00742, EC 6.4.1.2). Catalysed by acetyl-CoA/propionyl-CoA/long-chain acyl-CoA carboxylase, biotin carboxylase, biotin carboxyl carrier protein: SD37_36605.
* Acetyl-CoA => alpha-Isopropylmalate. alpha-Isopropylmalate + CoA <=> Acetyl-CoA + 3-Methyl-2-oxobutanoic acid + H2O (R01213, EC 2.3.3.13). Catalysed by 2-isopropylmalate synthase: SD37_02285, SD37_09180, SD37_10800.
* Phosphoenolpyruvate => Pyruvate. Nucleoside triphosphate + Pyruvate <=> NDP + Phosphoenolpyruvate (R02320, EC 2.7.1.40). Catalysed by pyruvate kinase: SD37_13215.
* Oxaloacetate <=> Phosphoenolpyruvate. GTP + Oxaloacetate <=> GDP + Phosphoenolpyruvate + CO2 (R00431, EC 4.1.1.32). Catalysed by phosphoenolpyruvate carboxykinase (GTP): SD37_00630.
* Oxaloacetate <=> Phosphoenolpyruvate. ITP + Oxaloacetate <=> IDP + Phosphoenolpyruvate + CO2 (R00726, EC 4.1.1.32). Catalysed by phosphoenolpyruvate carboxykinase (GTP): SD37_00630.
* (S)-Malate <=> Fumarate. (S)-Malate <=> Fumarate + H2O (R01082, EC 4.2.1.2). Catalysed by fumarate hydratase, class I: SD37_13800; fumarate hydratase, class II: aspA (SD37_06275).
* (S)-Lactate => Pyruvate. (S)-Lactate + 2 Ferricytochrome c <=> Pyruvate + 2 Ferrocytochrome c + 2 H+ (R00196, EC 1.1.2.3). Catalysed by L-lactate dehydrogenase (cytochrome): SD37_28400.
* (S)-Lactate => Acetate. (S)-Lactate + Oxygen <=> Acetate + CO2 + H2O (R00319, EC 1.13.12.4). Catalysed by lactate 2-monooxygenase: SD37_32470.
* Ethanol <=> Acetaldehyde. Ethanol + NADP+ <=> Acetaldehyde + NADPH + H+ (R00746, EC 1.1.1.2). Catalysed by alcohol dehydrogenase (NADP+): SD37_24335.
* Acetaldehyde <=> Acetyl-CoA. Acetaldehyde + CoA + NAD+ <=> Acetyl-CoA + NADH + H+ (R00228, EC 1.2.1.10). Catalysed by acetaldehyde dehydrogenase: SD37_18935.
* Acetaldehyde <=> Acetate. Acetaldehyde + NAD+ + H2O <=> Acetate + NADH + H+ (R00710, EC 1.2.1.3). Catalysed by aldehyde dehydrogenase (NAD+): SD37_20705, SD37_36820, SD37_09460.
* Acetaldehyde <=> Acetate. Acetaldehyde + NADP+ + H2O <=> Acetate + NADPH + H+ (R00711, EC 1.2.1.-). Catalysed by aldehyde dehydrogenase: SD37_05425.
* (R)-S-Lactoylglutathione => (R)-Lactate. (R)-S-Lactoylglutathione + H2O <=> Glutathione + (R)-Lactate (R01736, EC 3.1.2.6). Catalysed by hydroxyacylglutathione hydrolase: SD37_22575.

Modules complete in this genome:
* Pyruvate oxidation, pyruvate => acetyl-CoA (M00307)
